Molybdopterin biosynthesis in Novosphingobium nitrogenifigens DSM 19370

Class: Cofactor biosynthesis. Proteins placed by automatic annotation (unreviewed entries).

Member: molybdopterin synthase (EC 2.8.1.12). Genes: Y88_2686 (F1Z790)
  2 [molybdopterin-synthase sulfur-carrier protein]-C-terminal-Gly-aminoethanethioate + cyclic pyranopterin phosphate + H2O = molybdopterin + 2 [molybdopterin-synthase sulfur-carrier protein]-C-terminal Gly-Gly + 2 H(+) [RHEA:26333]
Member: molybdopterin molybdotransferase (EC 2.10.1.1). Genes: Y88_2688 (F1Z792)
  adenylyl-molybdopterin + molybdate = Mo-molybdopterin + AMP + H(+) [RHEA:35047]
Member: GTP 3',8-cyclase (EC 4.1.99.22). Genes: moaA (Y88_2684, F1Z788)
  GTP + AH2 + S-adenosyl-L-methionine = (8S)-3',8-cyclo-7,8-dihydroguanosine 5'-triphosphate + 5'-deoxyadenosine + L-methionine + A + H(+) [RHEA:49576]
Member: cyclic pyranopterin monophosphate synthase (EC 4.6.1.17). Genes: moaC (Y88_2690, F1Z794)
  (8S)-3',8-cyclo-7,8-dihydroguanosine 5'-triphosphate = cyclic pyranopterin phosphate + diphosphate [RHEA:49580]
Other members. Genes: Y88_2687 (F1Z791)
